AMP biosynthesis via salvage pathway in Microbacterium aerolatum

Class: Purine metabolism. Proteins placed by automatic annotation (unreviewed entries).

Sub-pathway: AMP from ADP
Step 1 of 1: adenylate kinase (EC 2.7.4.3). Genes: adk (MAE01_04720, A0A511ABC2)
  AMP + ATP = 2 ADP [RHEA:12973]

Sub-pathway: AMP from adenine
Step 1 of 1: adenine phosphoribosyltransferase (EC 2.4.2.7). Genes: apt (MAE01_30570, A0A511ALY0)
  AMP + diphosphate = 5-phospho-alpha-D-ribose 1-diphosphate + adenine [RHEA:16609]
